# Galactose metabolism - Candidatus Brocadia sp. Ega_18-Q3-R5-49_MAXAC.112v2
KEGG pathway broc00052
Organism: Candidatus Brocadia sp. Ega_18-Q3-R5-49_MAXAC.112v2 (Prokaryotes > Bacteria > Planctomycetota > Brocadia)
Projected from a reference pathway through KEGG orthologs, so not all of it need apply to this organism.
Class: Metabolism > Carbohydrate metabolism

Reactions
alpha-D-Galactose 1-phosphate + UDP-glucose <=> UDP-alpha-D-galactose + D-Glucose 1-phosphate. UDP-glucose + alpha-D-Galactose 1-phosphate <=> D-Glucose 1-phosphate + UDP-alpha-D-galactose (R00955, EC 2.7.7.12). Catalysed by UDPglucose--hexose-1-phosphate uridylyltransferase: galT (IPI25_02830).
D-Tagatose 6-phosphate <=> D-Tagatose 1,6-bisphosphate. D-Tagatose 6-phosphate + ATP <=> D-Tagatose 1,6-bisphosphate + ADP (R03236, EC 2.7.1.11). Catalysed by ATP-dependent phosphofructokinase / diphosphate-dependent phosphofructokinase: IPI25_14035.
alpha-D-Glucose <=> alpha-D-Glucose 6-phosphate. ATP + alpha-D-Glucose <=> ADP + alpha-D-Glucose 6-phosphate (R01786, EC 2.7.1.2). Catalysed by glucokinase: IPI25_11145.

Other genes on the map
IPI25_11275: NAD-dependent epimerase/dehydratase family protein
